# Homologous recombination - Limnobaculum zhutongyuii
KEGG pathway prag03440
Organism: Limnobaculum zhutongyuii (Prokaryotes > Bacteria > Enterobacteria > Limnobaculum)
The steps and any description are KEGG's general ones. This genome's genes are matched to them by orthology.
Class: Genetic Information Processing > Replication and repair

## Genes
* recJ (EKN56_03270): single-stranded-DNA-specific exonuclease RecJ [K07462; EC 3.1.-.-]
* ssb (EKN56_12850): single-stranded DNA-binding protein [K03111]
* EKN56_16525: single-stranded DNA-binding protein [K03111]
* recF (EKN56_00015): DNA replication/repair protein RecF [K03629]
* recR (EKN56_11410): recombination protein RecR [K06187]
* recA (EKN56_12080): recombinase RecA [K03553]
* polA (EKN56_00350): DNA polymerase I [K02335; EC 2.7.7.7]
* ruvA (EKN56_08975): Holliday junction branch migration protein RuvA [K03550]
* ruvB (EKN56_08970): Holliday junction branch migration DNA helicase RuvB [K03551; EC 5.6.2.4]
* ruvC (EKN56_08980): crossover junction endodeoxyribonuclease RuvC [K01159; EC 3.1.21.10]
* recG (EKN56_00435): ATP-dependent DNA helicase RecG [K03655; EC 5.6.2.4]
* EKN56_03875: exodeoxyribonuclease V subunit beta [K03582; EC 3.1.11.5]
* EKN56_03865: exodeoxyribonuclease V subunit gamma [K03583; EC 3.1.11.5]
* EKN56_03880: exodeoxyribonuclease V subunit alpha [K03581; EC 3.1.11.5]
* EKN56_04120: DNA polymerase III subunit alpha [K02337; EC 2.7.7.7]
* EKN56_12775: hypothetical protein [K02338; EC 2.7.7.7]
* dnaN (EKN56_00010): DNA polymerase III subunit beta [K02338; EC 2.7.7.7]
* EKN56_11420: DNA polymerase III subunit gamma/tau [K02343; EC 2.7.7.7]
* EKN56_10940: DNA polymerase III subunit delta [K02340; EC 2.7.7.7]
* holB (EKN56_08570): DNA polymerase III subunit delta' [K02341; EC 2.7.7.7]
* EKN56_04275: DNA polymerase III subunit epsilon [K02342; EC 2.7.7.7]
* EKN56_06865: DNA polymerase III subunit theta [K02345; EC 2.7.7.7]
* EKN56_14600: DNA polymerase III subunit chi [K02339; EC 2.7.7.7]
* EKN56_14440: DNA polymerase III subunit psi [K02344; EC 2.7.7.7]
* EKN56_00665: primosomal protein N' [K04066; EC 5.6.2.4]
* priB (EKN56_01740): primosomal replication protein N [K02686]
* EKN56_11435: prephenate dehydrogenase [K04067]
